D-alanine biosynthesis in Marininema halotolerans

Class: Amino-acid biosynthesis. Proteins placed by automatic annotation (unreviewed entries).

Sub-pathway: D-alanine from L-alanine
Step 1 of 1: alanine racemase (EC 5.1.1.1). Genes: SAMN05444972_11072 (A0A1I6TK25)
  L-alanine = D-alanine [RHEA:20249]
